Organism: Arthrobacter cheniae. Proteins placed by automatic annotation (unreviewed entries).

Sub-pathway: L-histidine from 5-phospho-alpha-D-ribose 1-diphosphate
Step 1 of 9: ATP phosphoribosyltransferase (EC 2.4.2.17). Genes: hisG (D6T63_10775, A0A3A5M522)
  1-(5-phospho-beta-D-ribosyl)-ATP + diphosphate = 5-phospho-alpha-D-ribose 1-diphosphate + ATP [RHEA:18473]
Step 2 of 9: phosphoribosyl-ATP diphosphatase (EC 3.6.1.31). Genes: hisE (D6T63_10780, A0A3A5M1U2)
  1-(5-phospho-beta-D-ribosyl)-ATP + H2O = 1-(5-phospho-beta-D-ribosyl)-5'-AMP + diphosphate + H(+) [RHEA:22828]
Step 3 of 9: phosphoribosyl-AMP cyclohydrolase (EC 3.5.4.19); phosphoribosyl-ATP diphosphatase (EC 3.6.1.31). Genes: hisI (D6T63_10760, A0A3A5MA18)
  1-(5-phospho-beta-D-ribosyl)-5'-AMP + H2O = 1-(5-phospho-beta-D-ribosyl)-5-[(5-phospho-beta-D-ribosylamino)methylideneamino]imidazole-4-carboxamide [RHEA:20049]
  1-(5-phospho-beta-D-ribosyl)-ATP + H2O = 1-(5-phospho-beta-D-ribosyl)-5'-AMP + diphosphate + H(+) [RHEA:22828]
Step 4 of 9: 1-(5-phosphoribosyl)-5-[(5-phosphoribosylamino)methylideneamino]imidazole-4-carboxamide isomerase (EC 5.3.1.16). Genes: priA (D6T63_05860, A0A3A5M8Q0)
  1-(5-phospho-beta-D-ribosyl)-5-[(5-phospho-beta-D-ribosylamino)methylideneamino]imidazole-4-carboxamide = 5-[(5-phospho-1-deoxy-D-ribulos-1-ylimino)methylamino]-1-(5-phospho-beta-D-ribosyl)imidazole-4-carboxamide [RHEA:15469]
Step 5 of 9: imidazole glycerol-phosphate synthase (EC 4.3.2.10). Genes: hisF (D6T63_10770, A0A3A5M0M5)
  5-[(5-phospho-1-deoxy-D-ribulos-1-ylimino)methylamino]-1-(5-phospho-beta-D-ribosyl)imidazole-4-carboxamide + L-glutamine = D-erythro-1-(imidazol-4-yl)glycerol 3-phosphate + 5-amino-1-(5-phospho-beta-D-ribosyl)imidazole-4-carboxamide + L-glutamate + H(+) [RHEA:24793]
Step 5 of 9: imidazole glycerol-phosphate synthase (EC 4.3.2.10); glutaminase (EC 3.5.1.2). Genes: hisH (D6T63_05865, A0A3A5M2R2)
  5-[(5-phospho-1-deoxy-D-ribulos-1-ylimino)methylamino]-1-(5-phospho-beta-D-ribosyl)imidazole-4-carboxamide + L-glutamine = D-erythro-1-(imidazol-4-yl)glycerol 3-phosphate + 5-amino-1-(5-phospho-beta-D-ribosyl)imidazole-4-carboxamide + L-glutamate + H(+) [RHEA:24793]
  L-glutamine + H2O = L-glutamate + NH4(+) [RHEA:15889]
Step 6 of 9: imidazoleglycerol-phosphate dehydratase (EC 4.2.1.19). Genes: hisB (D6T63_05870, A0A3A5M7C5)
  D-erythro-1-(imidazol-4-yl)glycerol 3-phosphate = 3-(imidazol-4-yl)-2-oxopropyl phosphate + H2O [RHEA:11040]
Step 7 of 9: histidinol-phosphate transaminase (EC 2.6.1.9). Genes: hisC (D6T63_05875, A0A3A5M483)
  L-histidinol phosphate + 2-oxoglutarate = 3-(imidazol-4-yl)-2-oxopropyl phosphate + L-glutamate [RHEA:23744]
Step 8 of 9: histidinol-phosphatase (EC 3.1.3.15). Genes: hisN (D6T63_05545, A0A3A5M7L7)
  L-histidinol phosphate + H2O = L-histidinol + phosphate [RHEA:14465]
Step 9 of 9: histidinol dehydrogenase (EC 1.1.1.23). Genes: hisD (D6T63_11690, A0A3A5M3A8)
  L-histidinol + 2 NAD(+) + H2O = L-histidine + 2 NADH + 3 H(+) [RHEA:20641]

Not placed at a step:
Other members. Genes: hisD (D6T63_09105, A0A3A5MDY7)

Pathway: L-histidine biosynthesis (amino-acid biosynthesis) in Arthrobacter cheniae.
